Murein Recycling in Cellulosilyticum ruminicola JCM 14822
Subsystem of EMBL GEMs Cellulosilyticum ruminicola JCM 14822, a genome-scale metabolic model of Cellulosilyticum ruminicola JCM 14822. It holds 7 reactions and 5 genes.
The model file names no subsystems; reactions are grouped by the subsystem or pathway that their identifiers have in BiGG, VMH, KEGG or MetaCyc, so a group may be only a fragment of its pathway.

1. Murein L,D-endopeptidase (murein3px3p) (periplasm)
   H2O + Two disacharide linked murein units, tripeptide crosslinked tripeptide (A2pm->A2pm) (middle of chain) -> Two linked disacharide tripeptide murein units (uncrosslinked, middle of chain)  (periplasm)
   Genes: WP_054740106.1 or WP_054743762.1 or WP_083461229.1

2. Murein lytic transglycosylase (murein3p3p) (periplasm)
   Two linked disacharide tripeptide murein units (uncrosslinked, middle of chain) -> 2 N-Acetyl-D-glucosamine(anhydrous)N-Acetylmuramyl-tripeptide  (periplasm)

3. N-Acetyl-D-glucosamine(anhydrous)N-Acetylmuramyl-tripeptide amidase (periplasm)
   N-Acetyl-D-glucosamine(anhydrous)N-Acetylmuramyl-tripeptide + H2O -> L-alanine-D-glutamate-meso-2,6-diaminoheptanedioate + N-Acetyl-D-glucosamine(anhydrous)N-Acetylmuramic acid  (periplasm)
   Genes: WP_083461377.1

4. Tripeptide (LalaDgluMdap) transport via ABC system (periplasm)
   ATP [cytosol] + H2O [cytosol] + L-alanine-D-glutamate-meso-2,6-diaminoheptanedioate [periplasm] -> L-alanine-D-glutamate-meso-2,6-diaminoheptanedioate [cytosol] + ADP [cytosol] + H+ [cytosol] + Phosphate [cytosol]

5. L-alanyl-gamma-D-glutamyl-meso-diaminopimelate hydrolase
   L-alanine-D-glutamate-meso-2,6-diaminoheptanedioate + H2O -> Meso-2,6-Diaminoheptanedioate + L-alanine-D-glutamate  (cytosol)

6. L-alanyl-gamma-glutamate epimerase, EC 5.1.1.20
   L-alanine-D-glutamate <-> L-alanine-L-glutamate  (cytosol)

7. L-alanyl-gamma-L-glutamate peptidase, EC 3.4.13.18
   L-alanine-L-glutamate + H2O -> L-Alanine + L-Glutamate  (cytosol)
   Genes: WP_054741350.1